Organism: Hufsiella arboris. Proteins placed by automatic annotation (unreviewed entries).

Sub-pathway: glutaryl-CoA from L-lysine
Step 6 of 6: dihydrolipoyllysine-residue succinyltransferase (EC 2.3.1.61). Genes: odhB (GS399_18460, A0A7K1YFR5)
  N(6)-[(R)-dihydrolipoyl]-L-lysyl-[protein] + succinyl-CoA = N(6)-[(R)-S(8)-succinyldihydrolipoyl]-L-lysyl-[protein] + CoA [RHEA:15213]

Pathway: L-lysine degradation via saccharopine pathway (amino-acid degradation) in Hufsiella arboris.
